Histidine metabolism - Dickeya zeae
KEGG pathway dzc00340
Organism: Dickeya zeae (Prokaryotes > Bacteria > Enterobacteria > Dickeya)
The steps and any description are KEGG's general ones. This genome's genes are matched to them by orthology.
Class: Metabolism > Amino acid metabolism

Histidine biosynthesis, PRPP => histidine (module M00026, complete in this genome)
1. 5-Phospho-alpha-D-ribose 1-diphosphate <=> 1-(5-Phospho-D-ribosyl)-ATP. 1-(5-Phospho-D-ribosyl)-ATP + Diphosphate <=> ATP + 5-Phospho-alpha-D-ribose 1-diphosphate (R01071, EC 2.4.2.17). Catalysed by ATP phosphoribosyltransferase: hisG (W909_08680).
2. 1-(5-Phospho-D-ribosyl)-ATP => Phosphoribosyl-AMP. 1-(5-Phospho-D-ribosyl)-ATP + H2O <=> Phosphoribosyl-AMP + Diphosphate (R04035, EC 3.6.1.31). Catalysed by phosphoribosyl-AMP cyclohydrolase / phosphoribosyl-ATP pyrophosphohydrolase: W909_08645.
3. Phosphoribosyl-AMP => 5-(5-Phospho-D-ribosylaminoformimino)-1-(5-phosphoribosyl)-imidazole-4-carboxamide. Phosphoribosyl-AMP + H2O <=> 5-(5-Phospho-D-ribosylaminoformimino)-1-(5-phosphoribosyl)-imidazole-4-carboxamide (R04037, EC 3.5.4.19). Catalysed by phosphoribosyl-AMP cyclohydrolase / phosphoribosyl-ATP pyrophosphohydrolase: W909_08645.
4. 5-(5-Phospho-D-ribosylaminoformimino)-1-(5-phosphoribosyl)-imidazole-4-carboxamide <=> N-(5'-Phospho-D-1'-ribulosylformimino)-5-amino-1-(5''-phospho-D-ribosyl)-4-imidazolecarboxamide (R04640, EC 5.3.1.16). Catalysed by phosphoribosylformimino-5-aminoimidazole carboxamide ribotide isomerase: W909_08655.
5. N-(5'-Phospho-D-1'-ribulosylformimino)-5-amino-1-(5''-phospho-D-ribosyl)-4-imidazolecarboxamide => D-erythro-1-(Imidazol-4-yl)glycerol 3-phosphate. N-(5'-Phospho-D-1'-ribulosylformimino)-5-amino-1-(5''-phospho-D-ribosyl)-4-imidazolecarboxamide + L-Glutamine <=> D-erythro-1-(Imidazol-4-yl)glycerol 3-phosphate + 1-(5'-Phosphoribosyl)-5-amino-4-imidazolecarboxamide + L-Glutamate (R04558, EC 4.3.2.10). Catalysed by imidazole glycerol-phosphate synthase subunit HisF: W909_08650; imidazole glycerol-phosphate synthase subunit HisH: hisH (W909_08660).
6. D-erythro-1-(Imidazol-4-yl)glycerol 3-phosphate => 3-(Imidazol-4-yl)-2-oxopropyl phosphate. D-erythro-1-(Imidazol-4-yl)glycerol 3-phosphate <=> 3-(Imidazol-4-yl)-2-oxopropyl phosphate + H2O (R03457, EC 4.2.1.19). Catalysed by imidazoleglycerol-phosphate dehydratase / histidinol-phosphatase: W909_08665.
7. 3-(Imidazol-4-yl)-2-oxopropyl phosphate <=> L-Histidinol phosphate. L-Histidinol phosphate + 2-Oxoglutarate <=> 3-(Imidazol-4-yl)-2-oxopropyl phosphate + L-Glutamate (R03243, EC 2.6.1.9). Catalysed by histidinol-phosphate aminotransferase: W909_08670, W909_16125.
8. L-Histidinol phosphate => L-Histidinol. L-Histidinol phosphate + H2O <=> L-Histidinol + Orthophosphate (R03013, EC 3.1.3.15). Catalysed by imidazoleglycerol-phosphate dehydratase / histidinol-phosphatase: W909_08665; histidinol-phosphatase: W909_15375.
9. L-Histidinol => L-Histidinal. L-Histidinol + NAD+ <=> L-Histidinal + NADH + H+ (R03012, EC 1.1.1.23). Catalysed by histidinol dehydrogenase: hisD (W909_08675).
10. L-Histidinal => L-Histidine. L-Histidinal + H2O + NAD+ <=> L-Histidine + NADH + H+ (R01163, EC 1.1.1.23). Catalysed by histidinol dehydrogenase: hisD.

Histidine degradation, histidine => N-formiminoglutamate => glutamate (module M00045, complete in this genome)
1. L-Histidine => Urocanate. L-Histidine <=> Urocanate + Ammonia (R01168, EC 4.3.1.3). Catalysed by histidine ammonia-lyase: W909_14135.
2. Urocanate => 4-Imidazolone-5-propanoate. 4-Imidazolone-5-propanoate <=> Urocanate + H2O (R02914, EC 4.2.1.49). Catalysed by urocanate hydratase: W909_14130.
3. 4-Imidazolone-5-propanoate => N-Formimino-L-glutamate. 4-Imidazolone-5-propanoate + H2O <=> N-Formimino-L-glutamate (R02288, EC 3.5.2.7). Catalysed by imidazolonepropionase: W909_14200.
4. N-Formimino-L-glutamate => N-Formyl-L-glutamate. N-Formimino-L-glutamate + H2O <=> N-Formyl-L-glutamate + Ammonia (R02286, EC 3.5.3.13). Catalysed by formimidoylglutamate deiminase: W909_14195.
5. N-Formyl-L-glutamate => L-Glutamate. N-Formyl-L-glutamate + H2O <=> Formate + L-Glutamate (R00525, EC 3.5.1.68). Catalysed by N-formylglutamate deformylase: W909_14205.

Further reactions
  L-Glutamate + L-Cysteine => gamma-L-Glutamyl-L-cysteine. ATP + L-Glutamate + L-Cysteine <=> ADP + Orthophosphate + gamma-L-Glutamyl-L-cysteine (R00894, EC 6.3.2.2). Catalysed by glutamate---cysteine ligase: W909_04505, W909_17355.

Compounds on the reference map, across all species
L-Glutamate; 2-Oxoglutarate; L-Aspartate; L-Cysteine; 5-Phospho-alpha-D-ribose 1-diphosphate; L-Histidine; Carnosine; Histamine; N-Formimino-L-glutamate; gamma-L-Glutamyl-L-cysteine; Urocanate; L-Histidinol; N-Formyl-L-aspartate; N-Formyl-L-glutamate; L-Histidinol phosphate; N(pi)-Methyl-L-histidine; beta-Alanyl-N(pi)-methyl-L-histidine; 3-(Imidazol-4-yl)-2-oxopropyl phosphate; L-Histidinal; 1-(5-Phospho-D-ribosyl)-ATP; Phosphoribosyl-AMP; Imidazole-4-acetate; Imidazol-5-yl-pyruvate; N-Formimino-L-aspartate; 4-Imidazolone-5-propanoate; 1-(5-Phosphoribosyl)imidazole-4-acetate; D-erythro-1-(Imidazol-4-yl)glycerol 3-phosphate; 1-(5'-Phosphoribosyl)-5-amino-4-imidazolecarboxamide; 5-(5-Phospho-D-ribosylaminoformimino)-1-(5-phosphoribosyl)-imidazole-4-carboxamide; N-(5'-Phospho-D-1'-ribulosylformimino)-5-amino-1-(5''-phospho-D-ribosyl)-4-imidazolecarboxamide; N-Methylhistamine; Imidazole-4-acetaldehyde; (1-Ribosylimidazole)-4-acetate; 4-Imidazolone-5-acetate; 4-(beta-Acetylaminoethyl)imidazole; Hydantoin-5-propionate; Imidazole lactate; Ergothioneine; Thiourocanic acid; 4-Oxoglutaramate; Hercynine; Methylimidazole acetaldehyde; Methylimidazoleacetic acid; N-Carbamyl-L-glutamate; Isoglutamine; Formylisoglutamine; Dihydrourocanate; S-(Hercyn-2-yl)-L-cysteine S-oxide; gamma-L-Glutamyl-S-(hercyn-2-yl)-L-cysteine S-oxide

Modules complete in this genome
  Histidine biosynthesis, PRPP => histidine (M00026)
  Histidine degradation, histidine => N-formiminoglutamate => glutamate (M00045)

Related pathways
  Pentose phosphate pathway; Purine metabolism; Alanine, aspartate and glutamate metabolism
